Butanoate metabolism in Kosmotoga arenicorallina S304
Subsystem of EMBL GEMs Kosmotoga arenicorallina S304, a genome-scale metabolic model of Kosmotoga arenicorallina S304. It holds 4 reactions and 4 genes.
The model file names no subsystems; reactions are grouped by the subsystem or pathway that their identifiers have in BiGG, VMH, KEGG or MetaCyc, so a group may be only a fragment of its pathway.

- Nicotinamide adenine dinucleotide + R R 2 3 Butanediol ⇌ H+ + Nicotinamide adenine dinucleotide - reduced + R Acetoin in the cytosol. R R  butanediol dehydrogenase (EC 1.1.1.4), encoded by WP_068348303.1.
- ATP + Butyrate (n-C4:0) → ADP + Butanoyl phosphate in the cytosol. Butyrate kinase (EC 2.7.2.7), encoded by WP_068345558.1 or WP_068345561.1.
- Butanoyl-CoA + Phosphate ⇌ Coenzyme A + Butanoyl phosphate in the cytosol. Phosphate butyryltransferase (EC 2.3.1.19), encoded by WP_068346435.1.
- CO2 + H2O ⇌ H+ + Bicarbonate in the cytosol. HCO3 equilibration reaction (EC 4.2.1.1), spontaneous (no gene).

Genes: WP_068348303.1, WP_068345558.1, WP_068345561.1, WP_068346435.1